Organism: Rattus norvegicus

Receptors in cell-cell communication lists:
1. Tecta: listed by ConnectomeDB2025; inferred from the human pair; PMID 25080593
2. Tectb: listed by ConnectomeDB2025; inferred from the human pair; PMID 25080593

Ligand: Ceacam16
Protein name: Cell adhesion molecule CEACAM16